A6HQB0
Organism: Rattus norvegicus (translated from human by orthology)
Identifier: A6HQB0

Regulation collected from pathway and interaction resources:
A0A0G2JSI8 regulates transcription of A6HQB0 [HTRIdb; PMID 20610535]
Foxp3 regulates transcription of A6HQB0 [HTRIdb; PMID 20554955]